EMBL GEMs Erwinia toletana DAPP PG 735: Transport, Inner Membrane (part 1 of 2)
Organism: Erwinia toletana DAPP PG 735
275 reactions and 235 genes.
The model file names no subsystems; reactions are grouped by the subsystem or pathway that their identifiers have in BiGG, VMH, KEGG or MetaCyc, so a group may be only a fragment of its pathway.

1. 1,2 diacylglycerol transport via flipping (periplasm to cytoplasm, n-C16:1) (12DGR161tipp)
   1,2-Diacyl-sn-glycerol (dihexadec-9-enoyl, n-C16:1) [periplasm] -> 1,2-Diacyl-sn-glycerol (dihexadec-9-enoyl, n-C16:1) [cytosol]

2. 1,2 diacylglycerol transport via flipping (periplasm to cytoplasm, n-C18:1) (12DGR181tipp)
   1,2-Diacyl-sn-glycerol (dioctadec-11-enoyl, n-C18:1) [periplasm] -> 1,2-Diacyl-sn-glycerol (dioctadec-11-enoyl, n-C18:1) [cytosol]

3. (R)-Propane-1,2-diol facilitated transport (periplasm) (12PPDRtpp)
   (R)-Propane-1,2-diol [periplasm] <-> (R)-Propane-1,2-diol [cytosol]

4. (S)-Propane-1,2-diol facilitated transport (periplasm) (12PPDStpp)
   (S)-Propane-1,2-diol [periplasm] <-> (S)-Propane-1,2-diol [cytosol]

5. 1,4-alpha-D-glucan transport via ABC system (periplasm) (14GLUCANabcpp)
   ATP [cytosol] + H2O [cytosol] + 1,4-alpha-D-glucan [periplasm] -> 1,4-alpha-D-glucan [cytosol] + ADP [cytosol] + H+ [cytosol] + Phosphate [cytosol]
   Genes: WP_017801684.1 and WP_017801685.1 and WP_017801686.1 and WP_017801687.1

6. 2-Acyl-sn-glycero-3-phosphatidate (n-C12:0) transporter via facilitated diffusion (periplasm) (2AGPA120tipp)
   2-dodecanoyl-sn-glycerol 3-phosphate [periplasm] -> 2-dodecanoyl-sn-glycerol 3-phosphate [cytosol]
   Genes: WP_017803564.1

7. 2-Acyl-sn-glycero-3-phosphatidate (n-C14:0) transporter via facilitated diffusion (periplasm) (2AGPA140tipp)
   2-tetradecanoyl-sn-glycerol 3-phosphate [periplasm] -> 2-tetradecanoyl-sn-glycerol 3-phosphate [cytosol]
   Genes: WP_017803564.1

8. 2-Acyl-sn-glycero-3-phosphatidate (n-C14:1) transporter via facilitated diffusion (periplasm) (2AGPA141tipp)
   2-tetradec-7-enoyl-sn-glycerol 3-phosphate [periplasm] -> 2-tetradec-7-enoyl-sn-glycerol 3-phosphate [cytosol]
   Genes: WP_017803564.1

9. 2-Acyl-sn-glycero-3-phosphatidate (n-C16:0) transporter via facilitated diffusion (periplasm) (2AGPA160tipp)
   2-hexadecanoyl-sn-glycerol 3-phosphate [periplasm] -> 2-hexadecanoyl-sn-glycerol 3-phosphate [cytosol]
   Genes: WP_017803564.1

10. 2-Acyl-sn-glycero-3-phosphatidate (n-C16:1) transporter via facilitated diffusion (periplasm) (2AGPA161tipp)
   2-hexadec-9-enoyl-sn-glycerol 3-phosphate [periplasm] -> 2-hexadec-9-enoyl-sn-glycerol 3-phosphate [cytosol]
   Genes: WP_017803564.1

11. 2-Acyl-sn-glycero-3-phosphatidate (n-C18:0) transporter via facilitated diffusion (periplasm) (2AGPA180tipp)
   2-octadecanoyl-sn-glycerol 3-phosphate [periplasm] -> 2-octadecanoyl-sn-glycerol 3-phosphate [cytosol]
   Genes: WP_017803564.1

12. 2-Acyl-sn-glycero-3-phosphatidate (n-C18:1) transporter via facilitated diffusion (periplasm) (2AGPA181tipp)
   2-octadec-11-enoyl-sn-glycerol 3-phosphate [periplasm] -> 2-octadec-11-enoyl-sn-glycerol 3-phosphate [cytosol]
   Genes: WP_017803564.1

13. 2-Acyl-sn-glycero-3-phosphoethanolamine (n-C12:0) transporter via facilitated diffusion (periplasm) (2AGPE120tipp)
   2-Acyl-sn-glycero-3-phosphoethanolamine (n-C12:0) [periplasm] -> 2-Acyl-sn-glycero-3-phosphoethanolamine (n-C12:0) [cytosol]
   Genes: WP_017803564.1

14. 2-Acyl-sn-glycero-3-phosphoethanolamine (n-C14:0) transporter via facilitated diffusion (periplasm) (2AGPE140tipp)
   2-Acyl-sn-glycero-3-phosphoethanolamine (n-C14:0) [periplasm] -> 2-Acyl-sn-glycero-3-phosphoethanolamine (n-C14:0) [cytosol]
   Genes: WP_017803564.1

15. 2-Acyl-sn-glycero-3-phosphoethanolamine (n-C14:1) transporter via facilitated diffusion (periplasm) (2AGPE141tipp)
   2-Acyl-sn-glycero-3-phosphoethanolamine (n-C14:1) [periplasm] -> 2-Acyl-sn-glycero-3-phosphoethanolamine (n-C14:1) [cytosol]
   Genes: WP_017803564.1

16. 2-Acyl-sn-glycero-3-phosphoethanolamine (n-C16:0) transporter via facilitated diffusion (periplasm) (2AGPE160tipp)
   2-Acyl-sn-glycero-3-phosphoethanolamine (n-C16:0) [periplasm] -> 2-Acyl-sn-glycero-3-phosphoethanolamine (n-C16:0) [cytosol]
   Genes: WP_017803564.1

17. 2-Acyl-sn-glycero-3-phosphoethanolamine (n-C16:1) transporter via facilitated diffusion (periplasm) (2AGPE161tipp)
   2-Acyl-sn-glycero-3-phosphoethanolamine (n-C16:1) [periplasm] -> 2-Acyl-sn-glycero-3-phosphoethanolamine (n-C16:1) [cytosol]
   Genes: WP_017803564.1

18. 2-Acyl-sn-glycero-3-phosphoethanolamine (n-C18:0) transporter via facilitated diffusion (periplasm) (2AGPE180tipp)
   2-Acyl-sn-glycero-3-phosphoethanolamine (n-C18:0) [periplasm] -> 2-Acyl-sn-glycero-3-phosphoethanolamine (n-C18:0) [cytosol]
   Genes: WP_017803564.1

19. 2-Acyl-sn-glycero-3-phosphoethanolamine (n-C18:1) transporter via facilitated diffusion (periplasm) (2AGPE181tipp)
   2-Acyl-sn-glycero-3-phosphoethanolamine (n-C18:1) [periplasm] -> 2-Acyl-sn-glycero-3-phosphoethanolamine (n-C18:1) [cytosol]
   Genes: WP_017803564.1

20. 2-Acyl-sn-glycero-3-phosphoglycerol (n-C12:0) transporter via facilitated diffusion (periplasm) (2AGPG120tipp)
   2-Acyl-sn-glycero-3-phosphoglycerol (n-C12:0) [periplasm] -> 2-Acyl-sn-glycero-3-phosphoglycerol (n-C12:0) [cytosol]
   Genes: WP_017803564.1

21. 2-Acyl-sn-glycero-3-phosphoglycerol (n-C14:0) transporter via facilitated diffusion (periplasm) (2AGPG140tipp)
   2-Acyl-sn-glycero-3-phosphoglycerol (n-C14:0) [periplasm] -> 2-Acyl-sn-glycero-3-phosphoglycerol (n-C14:0) [cytosol]
   Genes: WP_017803564.1

22. 2-Acyl-sn-glycero-3-phosphoglycerol (n-C14:1) transporter via facilitated diffusion (periplasm) (2AGPG141tipp)
   2-Acyl-sn-glycero-3-phosphoglycerol (n-C14:1) [periplasm] -> 2-Acyl-sn-glycero-3-phosphoglycerol (n-C14:1) [cytosol]
   Genes: WP_017803564.1

23. 2-Acyl-sn-glycero-3-phosphoglycerol (n-C16:0) transporter via facilitated diffusion (periplasm) (2AGPG160tipp)
   2-Acyl-sn-glycero-3-phosphoglycerol (n-C16:0) [periplasm] -> 2-Acyl-sn-glycero-3-phosphoglycerol (n-C16:0) [cytosol]
   Genes: WP_017803564.1

24. 2-Acyl-sn-glycero-3-phosphoglycerol (n-C16:1) transporter via facilitated diffusion (periplasm) (2AGPG161tipp)
   2-Acyl-sn-glycero-3-phosphoglycerol (n-C16:1) [periplasm] -> 2-Acyl-sn-glycero-3-phosphoglycerol (n-C16:1) [cytosol]
   Genes: WP_017803564.1

25. 2-Acyl-sn-glycero-3-phosphoglycerol (n-C18:0) transporter via facilitated diffusion (periplasm) (2AGPG180tipp)
   2-Acyl-sn-glycero-3-phosphoglycerol (n-C18:0) [periplasm] -> 2-Acyl-sn-glycero-3-phosphoglycerol (n-C18:0) [cytosol]
   Genes: WP_017803564.1

26. 2-Acyl-sn-glycero-3-phosphoglycerol (n-C18:1) transporter via facilitated diffusion (periplasm) (2AGPG181tipp)
   2-Acyl-sn-glycero-3-phosphoglycerol (n-C18:1) [periplasm] -> 2-Acyl-sn-glycero-3-phosphoglycerol (n-C18:1) [cytosol]
   Genes: WP_017803564.1

27. 2DHGLCNkt tpp (2DHGLCNkt_tpp)
   H+ [periplasm] + 2-Dehydro-D-gluconate [periplasm] -> H+ [cytosol] + 2-Dehydro-D-gluconate [cytosol]
   Genes: WP_017799775.1

28. 3,4DHBZ1t LPAREN pp RPAREN (3_4DHBZ1t_pp)
   H+ [periplasm] + 3,4-Dihydroxybenzoate [periplasm] <-> H+ [cytosol] + 3,4-Dihydroxybenzoate [cytosol]
   Genes: WP_017800013.1

29. 3-hydroxypropionate transport via proton symport (periplasm) (3HPPtpp)
   3-Hydroxypropanoate [cytosol] + H+ [cytosol] -> 3-Hydroxypropanoate [periplasm] + H+ [periplasm]

30. 3 Phospho D glycerate phosphate antiporter periplasm (3PGt6pp)
   Phosphate [cytosol] + 3-Phospho-D-glycerate [periplasm] -> 3-Phospho-D-glycerate [cytosol] + Phosphate [periplasm]

31. 4 hydroxyphenylacetate transport in via proton symport periplasm (4HOXPACt2pp)
   H+ [periplasm] + 4-Hydroxyphenylacetate [periplasm] -> H+ [cytosol] + 4-Hydroxyphenylacetate [cytosol]
   Genes: WP_017801593.1 or WP_017803258.1

32. 5-Dehydro-D-gluconate transport via proton symport, reversible (periplasm) (5DGLCNt2rpp)
   5-Dehydro-D-gluconate [periplasm] + H+ [periplasm] <-> 5-Dehydro-D-gluconate [cytosol] + H+ [cytosol]
   Genes: WP_040462407.1

33. Acetoacetate transport via proton symport  (periplasm) (ACACt2pp)
   Acetoacetate [periplasm] + H+ [periplasm] <-> Acetoacetate [cytosol] + H+ [cytosol]

34. Acetaldehyde reversible transport (periplasm) (ACALDtpp)
   Acetaldehyde [periplasm] <-> Acetaldehyde [cytosol]
   Genes: none (spontaneous)

35. N-Acetyl-D-glucosamine transport via PEP:Pyr PTS  (periplasm) (ACGAptspp)
   Phosphoenolpyruvate [cytosol] + N-Acetyl-D-glucosamine [periplasm] -> N-Acetyl-D-glucosamine 6-phosphate [cytosol] + Pyruvate [cytosol]
   Genes: (WP_017799244.1 and WP_017803284.1) or (WP_017801886.1 and WP_017803282.1 and WP_017803284.1) or (WP_017801886.1 and WP_017803282.1 and WP_017803283.1 and WP_017803284.1)

36. N-acetyl-D-mannosamine transport via PTS  (periplasm) (ACMANAptspp)
   Phosphoenolpyruvate [cytosol] + N-Acetyl-D-mannosamine [periplasm] -> N-Acetyl-D-mannosamine 6-phosphate [cytosol] + Pyruvate [cytosol]
   Genes: (WP_017799801.1 and WP_017799802.1 and WP_017799803.1 and WP_017803284.1) or (WP_017799801.1 and WP_017799802.1 and WP_017799803.1 and WP_017803283.1 and WP_017803284.1)

37. N-acetylmuramate transport via PEP:Pyr PTS (periplasm) (ACMUMptspp)
   Phosphoenolpyruvate [cytosol] + N-Acetylmuramate [periplasm] -> N-acetylmuramate 6-phosphate [cytosol] + Pyruvate [cytosol]
   Genes: WP_017799020.1 and WP_017803282.1 and WP_017803283.1 and WP_017803284.1

38. N-acetylneuraminate proton symport (periplasm) (ACNAMt2pp)
   N-Acetylneuraminate [periplasm] + H+ [periplasm] -> N-Acetylneuraminate [cytosol] + H+ [cytosol]
   Genes: WP_017800527.1

39. O-Acetyl-L-serine export via facilitated transport (ACSERtpp)
   O-Acetyl-L-serine [cytosol] -> O-Acetyl-L-serine [periplasm]
   Genes: WP_017800320.1 or WP_017803020.1 or WP_017803334.1

40. Na+/Acetate symport (periplasm) (ACt4pp)
   Acetate [periplasm] + Sodium [periplasm] <-> Acetate [cytosol] + Sodium [cytosol]
   Genes: WP_017799025.1

41. Adenine transport via proton symport (reversible) (periplasm) (ADEt2rpp)
   Adenine [periplasm] + H+ [periplasm] <-> Adenine [cytosol] + H+ [cytosol]
   Genes: WP_017800303.1 or WP_017801608.1 or WP_026111765.1

42. Adenosine transport in via proton symport (periplasm) (ADNt2pp)
   Adenosine [periplasm] + H+ [periplasm] <-> Adenosine [cytosol] + H+ [cytosol]
   Genes: WP_017803308.1

43. 2-oxoglutarate reversible transport via symport (periplasm) (AKGt2rpp)
   2-Oxoglutarate [periplasm] + H+ [periplasm] <-> 2-Oxoglutarate [cytosol] + H+ [cytosol]
   Genes: WP_017799060.1 or WP_017803075.1

44. D-alanyl-D-alanine (DalaDala) transport via ABC system (periplasm) (ALAALAabcpp)
   ATP [cytosol] + H2O [cytosol] + D-Alanyl-D-alanine [periplasm] -> ADP [cytosol] + D-Alanyl-D-alanine [cytosol] + H+ [cytosol] + Phosphate [cytosol]
   Genes: (WP_017798921.1 and WP_017799205.1 and WP_017800166.1 and WP_017800425.1 and WP_017800426.1) or (WP_017799205.1 and WP_017800166.1 and WP_017800168.1 and WP_017800425.1 and WP_017800426.1) or (WP_017799205.1 and WP_017800168.1 and WP_017800424.1 and WP_017800425.1 and WP_017800426.1) or (WP_017799697.1 and WP_017799698.1 and WP_017799699.1 and WP_017800023.1 and WP_026111515.1)

45. L-alanine transport in via proton symport (periplasm) (ALAt2pp)
   L-Alanine [periplasm] + H+ [periplasm] -> L-Alanine [cytosol] + H+ [cytosol]
   Genes: WP_017802531.1

46. D-allose transport via ABC system (periplasm) (ALLabcpp)
   ATP [cytosol] + H2O [cytosol] + D-Allose [periplasm] -> ADP [cytosol] + D-Allose [cytosol] + H+ [cytosol] + Phosphate [cytosol]

47. Allantoin transport in via proton symport (periplasm) (ALLTNt2rpp)
   Allantoin [periplasm] + H+ [periplasm] <-> Allantoin [cytosol] + H+ [cytosol]
   Genes: WP_017800711.1

48. Arbutin transport via PEP:Pyr PTS (periplasm) (ARBTptspp)
   Phosphoenolpyruvate [cytosol] + Arbutin [periplasm] -> Arbutin 6-phosphate [cytosol] + Pyruvate [cytosol]
   Genes: (WP_017799975.1 and WP_017803283.1 and WP_017803284.1) or (WP_017802030.1 and WP_017803283.1 and WP_017803284.1) or (WP_017802031.1 and WP_017803283.1 and WP_017803284.1)

49. L-asparagine reversible transport via proton symport (periplasm) (ASNt2rpp)
   L-Asparagine [periplasm] + H+ [periplasm] <-> L-Asparagine [cytosol] + H+ [cytosol]
   Genes: WP_017803252.1

50. Arsenite transporter via sodium antiport (periplasm) (ASO3t4pp)
   Arsenite [cytosol] + Sodium [periplasm] -> Sodium [cytosol] + Arsenite [periplasm]

51. Arsenate reversible transport via symport (periplasm) (ASO4rt2rpp)
   H+ [periplasm] + Arsenate [periplasm] <-> Arsenate [cytosol] + H+ [cytosol]

52. L-aspartate transport via ABC system (periplasm) (ASPabcpp), EC 3.6.3.21
   ATP [cytosol] + H2O [cytosol] + L-Aspartate [periplasm] -> ADP [cytosol] + L-Aspartate [cytosol] + H+ [cytosol] + Phosphate [cytosol]
   Genes: (WP_017799256.1 and WP_017799257.1 and WP_017799260.1 and WP_026111452.1) or (WP_017801514.1 and WP_017801515.1 and WP_017801516.1 and WP_017801517.1)

53. Aspartate transport via proton symport (2 H) (periplasm) (ASPt2_2pp)
   L-Aspartate [periplasm] + 2 H+ [periplasm] -> L-Aspartate [cytosol] + 2 H+ [cytosol]
   Genes: WP_017799679.1

54. L-aspartate transport in via proton symport (periplasm) (ASPt2pp)
   L-Aspartate [periplasm] + H+ [periplasm] -> L-Aspartate [cytosol] + H+ [cytosol]
   Genes: WP_017799022.1

55. Beta-alanine transport in via proton symport (periplasm) (BALAt2pp)
   Beta-Alanine [periplasm] + H+ [periplasm] -> Beta-Alanine [cytosol] + H+ [cytosol]
   Genes: WP_017802531.1

56. Butanol transport via proton symport (periplasm) (BTOHt2rpp)
   H+ [periplasm] + Butanol [periplasm] <-> H+ [cytosol] + Butanol [cytosol]

57. Butanesulfonate transport via ABC system (periplasm) (BUTSO3abcpp)
   ATP [cytosol] + H2O [cytosol] + Butanesulfonate [periplasm] -> ADP [cytosol] + Butanesulfonate [cytosol] + H+ [cytosol] + Phosphate [cytosol]
   Genes: (WP_017799136.1 and WP_017802483.1 and WP_017802484.1) or (WP_017802483.1 and WP_017802484.1 and WP_017802486.1) or (WP_017803022.1 and WP_017803023.1 and WP_017803024.1)

58. Butyrate transport via proton symport, reversible (periplasm) (BUTt2rpp)
   Butyrate (n-C4:0) [periplasm] + H+ [periplasm] <-> Butyrate (n-C4:0) [cytosol] + H+ [cytosol]

59. Cellobiose transport via PEPPyr PTS (CELBpts)
   Phosphoenolpyruvate [cytosol] + Cellobiose [extracellular space] -> Pyruvate [cytosol] + 6pgg c [cytosol]
   Genes: WP_017799302.1 and WP_017801587.1 and WP_017803570.1

60. L-Cysteinylglycine (Cys-Gly) transport via ABC system (periplasm) (CGLYabcpp)
   ATP [cytosol] + H2O [cytosol] + Cys-Gly [periplasm] -> ADP [cytosol] + Cys-Gly [cytosol] + H+ [cytosol] + Phosphate [cytosol]
   Genes: WP_017799697.1 and WP_017799698.1 and WP_017799699.1 and WP_017800023.1 and WP_026111515.1

61. Choline transport via ABC system (periplasm) (CHLabcpp)
   ATP [cytosol] + H2O [cytosol] + Choline [periplasm] -> ADP [cytosol] + Choline [cytosol] + H+ [cytosol] + Phosphate [cytosol]
   Genes: (WP_017802262.1 and WP_017802263.1 and WP_017802264.1) or (WP_017802262.1 and WP_017802264.1 and WP_017802265.1) or (WP_017799116.1 and WP_017799117.1 and WP_017799118.1 and WP_085939516.1)

62. Choline transport via proton symport (periplasm) (CHLt2pp)
   Choline [periplasm] + H+ [periplasm] -> Choline [cytosol] + H+ [cytosol]
   Genes: WP_017802218.1

63. Chitobiose transport via PEP:Pyr PTS (periplasm) (CHTBSptspp)
   Phosphoenolpyruvate [cytosol] + N,N'-diacetylchitobiose [periplasm] -> Diacetylchitobiose-6-phosphate [cytosol] + Pyruvate [cytosol]
   Genes: WP_017803283.1

64. CITt kt (CITt_kt)
   Citrate [periplasm] + H+ [periplasm] -> Citrate [cytosol] + H+ [cytosol]
   Genes: WP_017798873.1

65. CO2 transporter via diffusion (periplasm) (CO2tpp)
   CO2 [periplasm] <-> CO2 [cytosol]
   Genes: none (spontaneous)

66. L-carnitine transport via ABC system (periplasm) (CRNabcpp)
   ATP [cytosol] + H2O [cytosol] + L-Carnitine [periplasm] -> ADP [cytosol] + L-Carnitine [cytosol] + H+ [cytosol] + Phosphate [cytosol]
   Genes: (WP_017802262.1 and WP_017802263.1 and WP_017802264.1) or (WP_017802262.1 and WP_017802264.1 and WP_017802265.1) or (WP_017803086.1 and WP_017803087.1 and WP_017803088.1)

67. L-carnitine outward transport (H+ antiport) (CRNt2rpp)
   L-Carnitine [periplasm] + H+ [periplasm] <-> L-Carnitine [cytosol] + H+ [cytosol]
   Genes: WP_017800550.1 or WP_026111490.1

68. D-carnitine transport via ABC system (periplasm) (CRNDabcpp)
   ATP [cytosol] + H2O [cytosol] + D-Carnitine [periplasm] -> ADP [cytosol] + D-Carnitine [cytosol] + H+ [cytosol] + Phosphate [cytosol]
   Genes: WP_017803086.1 and WP_017803087.1 and WP_017803088.1

69. D-carnitine outward transport (H+ antiport) (CRNDt2rpp)
   D-Carnitine [periplasm] + H+ [periplasm] <-> D-Carnitine [cytosol] + H+ [cytosol]
   Genes: WP_017800550.1 or WP_026111490.1

70. Cytosine transport in via proton symport (periplasm) (CSNt2pp)
   Cytosine [periplasm] + H+ [periplasm] -> Cytosine [cytosol] + H+ [cytosol]

71. Crotonobetaine transport via ABC system (periplasm) (CTBTabcpp)
   ATP [cytosol] + H2O [cytosol] + Crotonobetaine [periplasm] -> ADP [cytosol] + Crotonobetaine [cytosol] + H+ [cytosol] + Phosphate [cytosol]
   Genes: WP_017803086.1 and WP_017803087.1 and WP_017803088.1

72. Cronobetaine outward transport (H+ antiport) (CTBTt2rpp)
   Crotonobetaine [periplasm] + H+ [periplasm] <-> Crotonobetaine [cytosol] + H+ [cytosol]
   Genes: WP_017800550.1 or WP_026111490.1

73. D-cysteine uptake via ABC system (periplasm) (CYSDabcpp)
   ATP [cytosol] + H2O [cytosol] + D-Cysteine [periplasm] -> ADP [cytosol] + D-Cysteine [cytosol] + H+ [cytosol] + Phosphate [cytosol]

74. Cytidine transport in via proton symport (periplasm) (CYTDt2pp)
   Cytidine [periplasm] + H+ [periplasm] <-> Cytidine [cytosol] + H+ [cytosol]
   Genes: WP_017803308.1

75. Deoxyadenosine transport in via proton symport (periplasm) (DADNt2pp)
   Deoxyadenosine [periplasm] + H+ [periplasm] -> Deoxyadenosine [cytosol] + H+ [cytosol]
   Genes: WP_017803308.1

76. D-alanine transport in via proton symport (periplasm) (DALAt2pp)
   D-Alanine [periplasm] + H+ [periplasm] -> D-Alanine [cytosol] + H+ [cytosol]
   Genes: WP_017802531.1

77. M-diaminopimelic acid ABC transport (periplasm) (DAPabcpp)
   ATP [cytosol] + H2O [cytosol] + Meso-2,6-Diaminoheptanedioate [periplasm] -> Meso-2,6-Diaminoheptanedioate [cytosol] + ADP [cytosol] + H+ [cytosol] + Phosphate [cytosol]

78. Deoxycytidine transport in via proton symport (periplasm) (DCYTt2pp)
   Deoxycytidine [periplasm] + H+ [periplasm] -> Deoxycytidine [cytosol] + H+ [cytosol]
   Genes: WP_017803308.1

79. 2-dehydro-3-deoxy-D-gluconate transport via proton symport, reversible (periplasm) (DDGLCNt2rpp)
   2-Dehydro-3-deoxy-D-gluconate [periplasm] + H+ [periplasm] <-> 2-Dehydro-3-deoxy-D-gluconate [cytosol] + H+ [cytosol]
   Genes: WP_026111543.1

80. Dihydroxyacetone transport via facilitated diffusion (periplasm) (DHAtpp)
   Dihydroxyacetone [periplasm] <-> Dihydroxyacetone [cytosol]

81. D-lactate transport via proton symport (periplasm) (D_LACt2pp)
   H+ [periplasm] + D-Lactate [periplasm] <-> H+ [cytosol] + D-Lactate [cytosol]

82. Deoxy D ribose transport via proton symport periplasm (DRIBtpp)
   H+ [periplasm] + Deoxyribose [periplasm] <-> H+ [cytosol] + Deoxyribose [cytosol]
   Genes: WP_017800577.1

83. D-serine transport in via proton symport (periplasm) (DSERt2pp)
   H+ [periplasm] + D-Serine [periplasm] -> H+ [cytosol] + D-Serine [cytosol]
   Genes: WP_017802531.1

84. Deoxyuridine transport in via proton symport (periplasm) (DURIt2pp)
   Deoxyuridine [periplasm] + H+ [periplasm] -> Deoxyuridine [cytosol] + H+ [cytosol]
   Genes: WP_017803308.1

85. 1-deoxy-d-xyluose transport (DXYLUDtpp)
   H+ [periplasm] + 1-deoxy-D-xylulose [periplasm] -> 1-deoxy-D-xylulose [cytosol] + H+ [cytosol]

86. Ethanolamine transport in via proton symport (ETHAt2pp)
   Ethanolamine [periplasm] + H+ [periplasm] -> Ethanolamine [cytosol] + H+ [cytosol]

87. Ethanesulfonate transport via ABC system (periplasm) (ETHSO3abcpp)
   ATP [cytosol] + H2O [cytosol] + Ethanesulfonate [periplasm] -> ADP [cytosol] + Ethanesulfonate [cytosol] + H+ [cytosol] + Phosphate [cytosol]
   Genes: (WP_017799136.1 and WP_017802483.1 and WP_017802484.1) or (WP_017799531.1 and WP_017802483.1 and WP_017802484.1) or (WP_017802483.1 and WP_017802484.1 and WP_017802486.1)

88. Ethanol reversible transport via diffusion (periplasm) (ETOHtrpp)
   Ethanol [periplasm] <-> Ethanol [cytosol]
   Genes: none (spontaneous)

89. Fructose-6-phosphate transport via phosphate antiport (periplasm) (F6Pt6_2pp)
   2 Phosphate [cytosol] + D-Fructose 6-phosphate [periplasm] -> D-Fructose 6-phosphate [cytosol] + 2 Phosphate [periplasm]

90. Formaldehyde transport via diffusion (periplasm) (FALDtpp)
   Formaldehyde [periplasm] <-> Formaldehyde [cytosol]
   Genes: none (spontaneous)

91. Iron (II) transport via ABC system (GTP) (periplasm) (FE2Gabcpp)
   GTP [cytosol] + H2O [cytosol] + Fe2+ [periplasm] -> Fe2+ [cytosol] + GDP [cytosol] + H+ [cytosol] + Phosphate [cytosol]
   Genes: WP_017802058.1

92. Iron (III) transport via ABC system (GTP) (periplasm) (FE3Gabcpp)
   GTP [cytosol] + H2O [cytosol] + Fe3+ [periplasm] -> Fe3+ [cytosol] + GDP [cytosol] + H+ [cytosol] + Phosphate [cytosol]
   Genes: WP_017802058.1

93. Enterochelin transport (secretion) (FEENTERtpp)
   Enterochelin [cytosol] + H+ [periplasm] -> H+ [cytosol] + Enterochelin [periplasm]
   Genes: WP_017802326.1

94. Formamide transport (FOAMtrpp)
   Formamide [cytosol] <-> Formamide [periplasm]

95. Fructose transport via PEP:Pyr PTS (f6p generating) (periplasm) (FRUpts2pp)
   Phosphoenolpyruvate [cytosol] + D-Fructose [periplasm] -> D-Fructose 6-phosphate [cytosol] + Pyruvate [cytosol]
   Genes: (WP_017799801.1 and WP_017799802.1 and WP_017799803.1 and WP_017803284.1) or (WP_017799801.1 and WP_017799802.1 and WP_017799803.1 and WP_017803283.1 and WP_017803284.1)

96. D-fructose transport via PEP:Pyr PTS (periplasm) (FRUptspp)
   Phosphoenolpyruvate [cytosol] + D-Fructose [periplasm] -> D-Fructose 1-phosphate [cytosol] + Pyruvate [cytosol]
   Genes: (WP_017799433.1 and WP_017799435.1 and WP_017803284.1) or (WP_017799433.1 and WP_017799435.1 and WP_017803283.1 and WP_017803284.1)

97. D-fructuronate transport via proton symport, reversible (periplasm) (FRUURt2rpp)
   D-Fructuronate [periplasm] + H+ [periplasm] <-> D-Fructuronate [cytosol] + H+ [cytosol]

98. Fumarate transport via proton symport (2 H) (periplasm) (FUMt2_2pp)
   Fumarate [periplasm] + 2 H+ [periplasm] -> Fumarate [cytosol] + 2 H+ [cytosol]
   Genes: WP_017799679.1

99. Sn-glycerol-3-phosphocholine transport via ABC system (periplasm) (G3PCabcpp)
   ATP [cytosol] + H2O [cytosol] + Sn-Glycero-3-phosphocholine [periplasm] -> ADP [cytosol] + Sn-Glycero-3-phosphocholine [cytosol] + H+ [cytosol] + Phosphate [cytosol]
   Genes: (WP_017801368.1 and WP_017802948.1 and WP_017802949.1 and WP_040462274.1) or (WP_017802948.1 and WP_017802949.1 and WP_017802950.1 and WP_040462274.1)

100. Sn-glycerol-3-phosphoethanolamine transport via ABC system (periplasm) (G3PEabcpp)
   ATP [cytosol] + H2O [cytosol] + Sn-Glycero-3-phosphoethanolamine [periplasm] -> ADP [cytosol] + Sn-Glycero-3-phosphoethanolamine [cytosol] + H+ [cytosol] + Phosphate [cytosol]
   Genes: (WP_017801368.1 and WP_017802948.1 and WP_017802949.1 and WP_040462274.1) or (WP_017802948.1 and WP_017802949.1 and WP_017802950.1 and WP_040462274.1)

101. Sn-glycerol-3-phosphoglycerol transport via ABC system (periplasm) (G3PGabcpp)
   ATP [cytosol] + H2O [cytosol] + Glycerophosphoglycerol [periplasm] -> ADP [cytosol] + Glycerophosphoglycerol [cytosol] + H+ [cytosol] + Phosphate [cytosol]
   Genes: (WP_017801368.1 and WP_017802948.1 and WP_017802949.1 and WP_040462274.1) or (WP_017802948.1 and WP_017802949.1 and WP_017802950.1 and WP_040462274.1)

102. Sn-glycerol-3-phosphoethanolamine transport via ABC system (periplasm) (G3PIabcpp)
   ATP [cytosol] + H2O [cytosol] + Sn-Glycero-3-phospho-1-inositol [periplasm] -> ADP [cytosol] + Sn-Glycero-3-phospho-1-inositol [cytosol] + H+ [cytosol] + Phosphate [cytosol]
   Genes: (WP_017801368.1 and WP_017802948.1 and WP_017802949.1 and WP_040462274.1) or (WP_017802948.1 and WP_017802949.1 and WP_017802950.1 and WP_040462274.1)

103. Sn-glycerol-3-phosphoserine transport via ABC system (periplasm) (G3PSabcpp)
   ATP [cytosol] + H2O [cytosol] + Glycerophosphoserine [periplasm] -> ADP [cytosol] + Glycerophosphoserine [cytosol] + H+ [cytosol] + Phosphate [cytosol]
   Genes: (WP_017801368.1 and WP_017802948.1 and WP_017802949.1 and WP_040462274.1) or (WP_017802948.1 and WP_017802949.1 and WP_017802950.1 and WP_040462274.1)

104. Glucose-6-phosphate transport via phosphate antiport (periplasm) (G6Pt6_2pp)
   2 Phosphate [cytosol] + D-Glucose 6-phosphate [periplasm] -> D-Glucose 6-phosphate [cytosol] + 2 Phosphate [periplasm]

105. D-galactose transport via ABC system (periplasm) (GALabcpp), EC 3.6.3.17
   ATP [cytosol] + H2O [cytosol] + D-Galactose [periplasm] -> ADP [cytosol] + D-Galactose [cytosol] + H+ [cytosol] + Phosphate [cytosol]
   Genes: (WP_017799413.1 and WP_017799414.1 and WP_017799415.1) or (WP_017800804.1 and WP_017802235.1 and WP_017802236.1) or (WP_017802235.1 and WP_017802236.1 and WP_017802237.1 and WP_017802238.1)

106. D-galactonate transport via proton symport (periplasm) (GALCTNt2pp)
   D-Galactonate [periplasm] + H+ [periplasm] -> D-Galactonate [cytosol] + H+ [cytosol]

107. D-galactarte transport via proton symport, reversible (periplasm) (GALCTt2rpp)
   D-Galactarate [periplasm] + H+ [periplasm] <-> D-Galactarate [cytosol] + H+ [cytosol]
   Genes: WP_017800544.1 or WP_017803606.1

108. D-galactose transport in via proton symport (periplasm) (GALt2pp)
   D-Galactose [periplasm] + H+ [periplasm] -> D-Galactose [cytosol] + H+ [cytosol]
   Genes: WP_026112048.1

109. Galactitol transport via PEP:Pyr PTS (periplasm) (GALTptspp)
   Phosphoenolpyruvate [cytosol] + Galactitol [periplasm] -> Galactitol 1-phosphate [cytosol] + Pyruvate [cytosol]

110. D-galacturonate transport via proton symport, reversible (periplasm) (GALURt2rpp)
   D-Galacturonate [periplasm] + H+ [periplasm] <-> D-Galacturonate [cytosol] + H+ [cytosol]
   Genes: WP_017799382.1 or WP_017801354.1

111. D-Glucosamine 6-phosphate transport via phosphate antiport (periplasm) (GAM6Pt6_2pp)
   2 Phosphate [cytosol] + D-Glucosamine 6-phosphate [periplasm] -> D-Glucosamine 6-phosphate [cytosol] + 2 Phosphate [periplasm]

112. D-glucosamine transport via PEP:Pyr PTS (periplasm) (GAMptspp)
   Phosphoenolpyruvate [cytosol] + D-Glucosamine [periplasm] -> D-Glucosamine 6-phosphate [cytosol] + Pyruvate [cytosol]
   Genes: (WP_017799801.1 and WP_017799802.1 and WP_017799803.1 and WP_017803284.1) or (WP_017799801.1 and WP_017799802.1 and WP_017799803.1 and WP_017803283.1 and WP_017803284.1)

113. D-glucose transport via ABC system (periplasm) (GLCabcpp), EC 3.6.3.17
   ATP [cytosol] + H2O [cytosol] + D-Glucose [periplasm] -> ADP [cytosol] + D-Glucose [cytosol] + H+ [cytosol] + Phosphate [cytosol]
   Genes: WP_017799413.1 and WP_017799414.1 and WP_017799415.1

114. D-gluconate transport via proton symport, reversible (periplasm) (GLCNt2rpp)
   D-Gluconate [periplasm] + H+ [periplasm] <-> D-Gluconate [cytosol] + H+ [cytosol]
   Genes: WP_017799287.1 or WP_017799296.1 or WP_017802961.1 or WP_040462407.1

115. D-glucose transport via PEP:Pyr PTS (periplasm) (GLCptspp)
   Phosphoenolpyruvate [cytosol] + D-Glucose [periplasm] -> D-Glucose 6-phosphate [cytosol] + Pyruvate [cytosol]
   Genes: (WP_017803282.1 and WP_017803284.1) or (WP_017801886.1 and WP_017803282.1 and WP_017803284.1) or (WP_017799801.1 and WP_017799802.1 and WP_017799803.1 and WP_017803284.1) or (WP_017799922.1 and WP_017803282.1 and WP_017803283.1 and WP_017803284.1) or (WP_017801886.1 and WP_017803282.1 and WP_017803283.1 and WP_017803284.1) or (WP_017799801.1 and WP_017799802.1 and WP_017799803.1 and WP_017803283.1 and WP_017803284.1)

116. D-glucarate transport via proton symport, reversible (periplasm) (GLCRt2rpp)
   D-Glucarate [periplasm] + H+ [periplasm] <-> D-Glucarate [cytosol] + H+ [cytosol]
   Genes: WP_017800544.1 or WP_017803606.1

117. D-glucose transport in via proton symport (periplasm) (GLCt2pp)
   D-Glucose [periplasm] + H+ [periplasm] -> D-Glucose [cytosol] + H+ [cytosol]
   Genes: WP_026112048.1

118. D-glucuronate transport via proton symport, reversible (periplasm) (GLCURt2rpp)
   D-Glucuronate [periplasm] + H+ [periplasm] <-> D-Glucuronate [cytosol] + H+ [cytosol]
   Genes: WP_017799382.1 or WP_017801354.1 or WP_026111543.1

119. L-glutamine transport via ABC system (periplasm) (GLNabcpp), EC 3.6.3.21
   ATP [cytosol] + H2O [cytosol] + L-Glutamine [periplasm] -> ADP [cytosol] + L-Glutamine [cytosol] + H+ [cytosol] + Phosphate [cytosol]
   Genes: (WP_017800792.1 and WP_017803632.1) or (WP_017799164.1 and WP_017799165.1 and WP_017799166.1)

120. L-glutamate transport via ABC system (periplasm) (GLUabcpp), EC 3.6.3.21
   ATP [cytosol] + H2O [cytosol] + L-Glutamate [periplasm] -> ADP [cytosol] + L-Glutamate [cytosol] + H+ [cytosol] + Phosphate [cytosol]
   Genes: (WP_017799256.1 and WP_017799257.1 and WP_017799260.1 and WP_026111452.1) or (WP_017801514.1 and WP_017801515.1 and WP_017801516.1 and WP_017801517.1)

121. L-glutamate transport via proton symport, reversible (periplasm) (GLUt2rpp)
   L-Glutamate [periplasm] + H+ [periplasm] <-> L-Glutamate [cytosol] + H+ [cytosol]
   Genes: WP_017799022.1

122. Glyceraldehyde facilitated diffusion (periplasm) (GLYALDtpp)
   D-Glyceraldehyde [periplasm] <-> D-Glyceraldehyde [cytosol]
   Genes: WP_017801530.1

123. Glycine betaine transport via ABC system (periplasm) (GLYBabcpp)
   ATP [cytosol] + H2O [cytosol] + Glycine betaine [periplasm] -> ADP [cytosol] + Glycine betaine [cytosol] + H+ [cytosol] + Phosphate [cytosol]
   Genes: (WP_017799117.1 and WP_017799118.1) or (WP_017802262.1 and WP_017802263.1 and WP_017802264.1) or (WP_017802262.1 and WP_017802264.1 and WP_017802265.1) or (WP_017799116.1 and WP_017799117.1 and WP_017799118.1 and WP_085939516.1)

124. Glycine betaine transport via proton symport (periplasm) (GLYBt2pp)
   Glycine betaine [periplasm] + H+ [periplasm] -> Glycine betaine [cytosol] + H+ [cytosol]
   Genes: WP_026111490.1

125. Sn-Glycerol 2-phosphate transport via ABC system (periplasm) (GLYC2Pabcpp)
   ATP [cytosol] + H2O [cytosol] + Glycerol 2-phosphate [periplasm] -> ADP [cytosol] + Glycerol 2-phosphate [cytosol] + H+ [cytosol] + Phosphate [cytosol]
   Genes: (WP_017801368.1 and WP_017802948.1 and WP_017802949.1 and WP_040462274.1) or (WP_017802948.1 and WP_017802949.1 and WP_017802950.1 and WP_040462274.1)

126. Sn-Glycerol 3-phosphate transport via ABC system (periplasm) (GLYC3Pabcpp), EC 3.6.3.20
   ATP [cytosol] + H2O [cytosol] + Glycerol 3-phosphate [periplasm] -> ADP [cytosol] + Glycerol 3-phosphate [cytosol] + H+ [cytosol] + Phosphate [cytosol]
   Genes: (WP_017801368.1 and WP_017802948.1 and WP_017802949.1 and WP_040462274.1) or (WP_017802948.1 and WP_017802949.1 and WP_017802950.1 and WP_040462274.1)

127. Glycerol-3-phosphate : phosphate antiporter (periplasm) (GLYC3Pt6pp)
   Phosphate [cytosol] + Glycerol 3-phosphate [periplasm] -> Glycerol 3-phosphate [cytosol] + Phosphate [periplasm]
   Genes: WP_017800672.1

128. D-glycerate transport via proton symport, reversible (periplasm) (GLYCAt2rpp)
   (R)-Glycerate [periplasm] + H+ [periplasm] <-> (R)-Glycerate [cytosol] + H+ [cytosol]
   Genes: WP_017800544.1 or WP_017803606.1

129. Glycolate transport via proton symport, reversible (periplasm) (GLYCLTt2rpp)
   Glycolate [periplasm] + H+ [periplasm] <-> Glycolate [cytosol] + H+ [cytosol]

130. Glycolate transport via sodium symport (periplasm) (GLYCLTt4pp)
   Glycolate [periplasm] + Sodium [periplasm] -> Glycolate [cytosol] + Sodium [cytosol]
   Genes: WP_017799025.1

131. Glycerol transport via channel (periplasm) (GLYCtpp)
   Glycerol [cytosol] <-> Glycerol [periplasm]
   Genes: WP_017801530.1 (can also be spontaneous)

132. Glycine transport in via proton symport (periplasm) (GLYt2pp)
   Glycine [periplasm] + H+ [periplasm] -> Glycine [cytosol] + H+ [cytosol]
   Genes: WP_017802531.1

133. Guanine transport in via proton symport (periplasm) (GUAt2pp)
   Guanine [periplasm] + H+ [periplasm] -> Guanine [cytosol] + H+ [cytosol]
   Genes: WP_017801608.1

134. H2O transport via diffusion (periplasm) (H2Otpp)
   H2O [periplasm] <-> H2O [cytosol]
   Genes: none (spontaneous)

135. H2s transport (periplasm) (H2St1pp)
   Hydrogen sulfide [cytosol] -> Hydrogen sulfide [periplasm]
   Genes: none (spontaneous)

136. Hydrogen transport diffusion (periplasm) (H2tpp)
   H2 [periplasm] <-> H2 [cytosol]
   Genes: none (spontaneous)

137. Hexanoate transport via proton symport, reversible (periplasm) (HEXt2rpp)
   H+ [periplasm] + Hexanoate (n-C6:0) [periplasm] <-> H+ [cytosol] + Hexanoate (n-C6:0) [cytosol]

138. L-histidine transport via ABC system (periplasm) (HISabcpp), EC 3.6.3.21
   ATP [cytosol] + H2O [cytosol] + L-Histidine [periplasm] -> ADP [cytosol] + H+ [cytosol] + L-Histidine [cytosol] + Phosphate [cytosol]
   Genes: (WP_017800792.1 and WP_017803632.1) or (WP_017801514.1 and WP_017801515.1 and WP_017801516.1 and WP_017801517.1) or (WP_017803404.1 and WP_017803405.1 and WP_017803406.1 and WP_017803407.1)

139. L-histidine reversible transport via proton symport (periplasm) (HISt2rpp)
   H+ [periplasm] + L-Histidine [periplasm] <-> H+ [cytosol] + L-Histidine [cytosol]
   Genes: WP_026111615.1

140. L-homoserineserine efflux via proton symport (HOMt2pp)
   L-Homoserine [cytosol] + H+ [periplasm] -> H+ [cytosol] + L-Homoserine [periplasm]
   Genes: WP_017800669.1 or WP_026111443.1

141. 3-(3-hydroxyphenyl)propionate transport via proton symport, reversible (periplasm) (HPPPNt2rpp)
   3-(3-hydroxy-phenyl)propionate [periplasm] + H+ [periplasm] <-> 3-(3-hydroxy-phenyl)propionate [cytosol] + H+ [cytosol]

142. ICITt kt (ICITt_kt)
   H+ [periplasm] + Isocitrate [periplasm] <-> H+ [cytosol] + Isocitrate [cytosol]
   Genes: WP_017798873.1

143. L-idonate transport via proton symport, reversible (periplasm) (IDONt2rpp), EC 3.6.3
   H+ [periplasm] + L-Idonate [periplasm] <-> H+ [cytosol] + L-Idonate [cytosol]
   Genes: WP_040462407.1

144. L-isoleucine transport via ABC system (periplasm) (ILEabcpp)
   ATP [cytosol] + H2O [cytosol] + L-Isoleucine [periplasm] -> ADP [cytosol] + H+ [cytosol] + L-Isoleucine [cytosol] + Phosphate [cytosol]
   Genes: (WP_017801514.1 and WP_017801515.1 and WP_017801516.1 and WP_017801517.1) or (WP_017799488.1 and WP_017799489.1 and WP_017799490.1 and WP_017799491.1 and WP_017799492.1) or (WP_017800148.1 and WP_017800149.1 and WP_017800150.1 and WP_017800151.1 and WP_017800152.1)

145. L-isoleucine reversible transport via proton symport (periplasm) (ILEt2rpp)
   H+ [periplasm] + L-Isoleucine [periplasm] <-> H+ [cytosol] + L-Isoleucine [cytosol]
   Genes: WP_017800902.1